Organism: Dankookia rubra. Proteins placed by automatic annotation (unreviewed entries).

Sub-pathway: (S)-tetrahydrodipicolinate from L-aspartate
Step 1 of 4: aspartate kinase (EC 2.7.2.4). Genes: E2C06_22270 (A0A4R5QB88)
  L-aspartate + ATP = 4-phospho-L-aspartate + ADP [RHEA:23776]
Step 2 of 4: aspartate-semialdehyde dehydrogenase (EC 1.2.1.11). Genes: asd (E2C06_11350, A0A4R5QI74), asd (E2C06_01035, A0A4R5QP17)
  L-aspartate 4-semialdehyde + phosphate + NADP(+) = 4-phospho-L-aspartate + NADPH + H(+) [RHEA:24284]
Step 3 of 4: 4-hydroxy-tetrahydrodipicolinate synthase (EC 4.3.3.7). Genes: dapA (E2C06_06075, A0A4R5QJ18), dapA (E2C06_04785, A0A4R5QKC5)
  L-aspartate 4-semialdehyde + pyruvate = (2S,4S)-4-hydroxy-2,3,4,5-tetrahydrodipicolinate + H2O + H(+) [RHEA:34171]
Step 4 of 4: 4-hydroxy-tetrahydrodipicolinate reductase (EC 1.17.1.8). Genes: dapB (E2C06_26390, A0A4R5QA60)
  (S)-2,3,4,5-tetrahydrodipicolinate + NAD(+) + H2O = (2S,4S)-4-hydroxy-2,3,4,5-tetrahydrodipicolinate + NADH + H(+) [RHEA:35323]
  (S)-2,3,4,5-tetrahydrodipicolinate + NADP(+) + H2O = (2S,4S)-4-hydroxy-2,3,4,5-tetrahydrodipicolinate + NADPH + H(+) [RHEA:35331]

Sub-pathway: LL-2,6-diaminopimelate from (S)-tetrahydrodipicolinate (succinylase route)
Step 1 of 3: 2,3,4,5-tetrahydropyridine-2,6-dicarboxylate N-succinyltransferase (EC 2.3.1.117). Genes: dapD (E2C06_10700, A0A4R5QH28)
  (S)-2,3,4,5-tetrahydrodipicolinate + succinyl-CoA + H2O = (S)-2-succinylamino-6-oxoheptanedioate + CoA [RHEA:17325]
Step 3 of 3: succinyl-diaminopimelate desuccinylase (EC 3.5.1.18). Genes: dapE (E2C06_10705, A0A4R5QIW6)
  N-succinyl-(2S,6S)-2,6-diaminopimelate + H2O = (2S,6S)-2,6-diaminopimelate + succinate [RHEA:22608]

Sub-pathway: DL-2,6-diaminopimelate from LL-2,6-diaminopimelate
Step 1 of 1: diaminopimelate epimerase (EC 5.1.1.7). Genes: dapF (E2C06_26960, A0A4R5QB89)
  (2S,6S)-2,6-diaminopimelate = meso-2,6-diaminopimelate [RHEA:15393]

Sub-pathway: L-lysine from DL-2,6-diaminopimelate
Step 1 of 1: diaminopimelate decarboxylase (EC 4.1.1.20). Genes: lysA (E2C06_18605, A0A4R5QDT1)
  meso-2,6-diaminopimelate + H(+) = L-lysine + CO2 [RHEA:15101]

Pathway: L-lysine biosynthesis via DAP pathway (amino-acid biosynthesis) in Dankookia rubra.
